Carbamoyl phosphate degradation in Porcincola intestinalis

Class: Metabolic intermediate metabolism. Proteins placed by automatic annotation (unreviewed entries).

Sub-pathway: CO(2) and NH(3) from carbamoyl phosphate
Step 1 of 1: carbamate kinase (EC 2.7.2.2). Genes: FYJ35_04435 (A0A6L5X4J8), arcC (FYJ35_03755, A0A6L5X5L8)
  hydrogencarbonate + NH4(+) + ATP = carbamoyl phosphate + ADP + H2O + H(+) [RHEA:10152]
